# RNA processing > RNA homeostasis > mRNA stress granule formation > regulatory factor (RBP45/47)

Organism: Chenopodium quinoa
Source: MapMan bin assignment (MapMan store resource 546)

Genes assigned to this bin (8):
aur62000109-ra, aur62012685-ra, aur62015756-ra, aur62019286-ra, aur62020459-ra, aur62021972-ra, aur62022450-ra, aur62039322-ra

Identifier: 16.4.9.5
Parent bin: RNA processing > RNA homeostasis > mRNA stress granule formation
